IMP biosynthesis via salvage pathway in Streptomyces zagrosensis

Class: Purine metabolism. Proteins placed by automatic annotation (unreviewed entries).

Sub-pathway: IMP from hypoxanthine
Step 1 of 1: hypoxanthine phosphoribosyltransferase (EC 2.4.2.8). Genes: FHS42_006475 (A0A7W9QFX4)
  GMP + diphosphate = guanine + 5-phospho-alpha-D-ribose 1-diphosphate [RHEA:25424]
  IMP + diphosphate = hypoxanthine + 5-phospho-alpha-D-ribose 1-diphosphate [RHEA:17973]
